A KEGG organism pathway
Organism: Drosophila melanogaster (fruit fly) (Eukaryotes > Animals > Insects > Diptera)
Genes are placed on KEGG's reference pathway by orthology. The organism may not use every step.

## Reaction sequence 1
1) Pantothenate => D-4'-Phosphopantothenate. ATP + Pantothenate <=> ADP + D-4'-Phosphopantothenate (R03018, EC 2.7.1.33). Catalysed by type II pantothenate kinase: fbl (Dmel_CG5725), CG5828 (Dmel_CG5828).
2) D-4'-Phosphopantothenate => (R)-4'-Phosphopantothenoyl-L-cysteine. ATP + D-4'-Phosphopantothenate + L-Cysteine <=> AMP + Diphosphate + (R)-4'-Phosphopantothenoyl-L-cysteine (R04230, EC 6.3.2.51). Catalysed by phosphopantothenate---cysteine ligase (ATP): Ppcs (Dmel_CG5629).
3) (R)-4'-Phosphopantothenoyl-L-cysteine => Pantetheine 4'-phosphate. (R)-4'-Phosphopantothenoyl-L-cysteine <=> Pantetheine 4'-phosphate + CO2 (R03269, EC 4.1.1.36). Catalysed by phosphopantothenoylcysteine decarboxylase: Ppcdc (Dmel_CG30290).
4) Pantetheine 4'-phosphate <=> Dephospho-CoA. ATP + Pantetheine 4'-phosphate <=> Diphosphate + Dephospho-CoA (R03035, EC 2.7.7.3). Catalysed by phosphopantetheine adenylyltransferase / dephospho-CoA kinase: Ppat-Dpck (Dmel_CG10575).
5) Dephospho-CoA => CoA. ATP + Dephospho-CoA <=> ADP + CoA (R00130, EC 2.7.1.24). Catalysed by phosphopantetheine adenylyltransferase / dephospho-CoA kinase: Ppat-Dpck.

## Reaction sequence 2
1) Uracil <=> 5,6-Dihydrouracil. 5,6-Dihydrouracil + NADP+ <=> Uracil + NADPH + H+ (R00978, EC 1.3.1.2). Catalysed by dihydropyrimidine dehydrogenase (NADP+): su(r) (Dmel_CG2194).
2) 5,6-Dihydrouracil => 3-Ureidopropionate. 5,6-Dihydrouracil + H2O <=> 3-Ureidopropionate (R02269, EC 3.5.2.2). Catalysed by dihydropyrimidinase: CRMP (Dmel_CG1411).
3) 3-Ureidopropionate => beta-Alanine. 3-Ureidopropionate + H2O <=> beta-Alanine + CO2 + Ammonia (R00905, EC 3.5.1.6). Catalysed by beta-ureidopropionase: pyd3 (Dmel_CG3027).
4) New starting compound: Thymine => (R)-5,6-Dihydrothymine. (R)-5,6-Dihydrothymine + NADP+ <=> Thymine + NADPH + H+ (R01415, EC 1.3.1.2). Catalysed by dihydropyrimidine dehydrogenase (NADP+): su(r).
5) (R)-5,6-Dihydrothymine => (R)-3-Ureidoisobutyrate. (R)-5,6-Dihydrothymine + H2O <=> (R)-3-Ureidoisobutyrate (R03055, EC 3.5.2.2). Catalysed by dihydropyrimidinase: CRMP.
6) (R)-3-Ureidoisobutyrate => (R)-3-Amino-2-methylpropanoate. (R)-3-Ureidoisobutyrate + H2O <=> (R)-3-Amino-2-methylpropanoate + CO2 + Ammonia (R04666, EC 3.5.1.6). Catalysed by beta-ureidopropionase: pyd3.

## Further reactions
  L-Valine <=> 3-Methyl-2-oxobutanoic acid. L-Valine + 2-Oxoglutarate <=> 3-Methyl-2-oxobutanoic acid + L-Glutamate (R01214, EC 2.6.1.42). Catalysed by branched-chain amino acid aminotransferase: Bcat (Dmel_CG1673).
  L-Aspartate => beta-Alanine. L-Aspartate <=> beta-Alanine + CO2 (R00489, EC 4.1.1.11). Catalysed by sulfinoalanine decarboxylase / aspartate 1-decarboxylase: CG5618 (Dmel_CG5618), b (Dmel_CG7811).
  3-Aminopropanal => beta-Alanine. 3-Aminopropanal + NAD+ + H2O <=> beta-Alanine + NADH + H+ (R00904, EC 1.2.1.3). Catalysed by aldehyde dehydrogenase (NAD+): CG31075 (Dmel_CG31075), Aldh (Dmel_CG3752).
  CoA + Apo-[acyl-carrier protein] => Acyl-carrier protein + Adenosine 3',5'-bisphosphate. CoA + Apo-[acyl-carrier protein] <=> Adenosine 3',5'-bisphosphate + Acyl-carrier protein (R01625, EC 2.7.8.-). Catalysed by 4'-phosphopantetheinyl transferase: CG32099 (Dmel_CG32099).
  Pantetheine => Pantetheine 4'-phosphate. ATP + Pantetheine <=> ADP + Pantetheine 4'-phosphate (R02971, EC 2.7.1.33). Catalysed by type II pantothenate kinase: fbl, CG5828.
  N-((R)-Pantothenoyl)-L-cysteine => (R)-4'-Phosphopantothenoyl-L-cysteine. ATP + N-((R)-Pantothenoyl)-L-cysteine <=> ADP + (R)-4'-Phosphopantothenoyl-L-cysteine (R04391, EC 2.7.1.33). Catalysed by type II pantothenate kinase: fbl, CG5828.

## Compounds on the reference map, across all species
CoA; Pyruvate; L-Aspartate; Adenosine 3',5'-bisphosphate; L-Cysteine; beta-Alanine; Uracil; 3-Methyl-2-oxobutanoic acid; L-Valine; Acyl-carrier protein; 5,6-Dihydrouracil; (R)-Pantoate; Spermine; Pantetheine; Pantothenate; Dephospho-CoA; 2-Dehydropantoate; (R)-4-Dehydropantoate; (R)-3,3-Dimethylmalate; Pantetheine 4'-phosphate; 3-Ureidopropionate; D-4'-Phosphopantothenate; Apo-[acyl-carrier protein]; N-((R)-Pantothenoyl)-L-cysteine; (R)-2,3-Dihydroxy-3-methylbutanoate; (R)-4'-Phosphopantothenoyl-L-cysteine; 3-Aminopropanal; Pantothenol; (S)-2-Acetolactate; (R)-4-Phosphopantoate

The pathway described above: Pantothenate and CoA biosynthesis - Drosophila melanogaster (fruit fly)
KEGG pathway dme00770
Class: Metabolism > Metabolism of cofactors and vitamins

## Modules complete in this genome
  Pyrimidine degradation, uracil => beta-alanine, thymine => 3-aminoisobutanoate (M00046)
  Coenzyme A biosynthesis, pantothenate => CoA (M00120)

## Related pathways
  Glycolysis / Gluconeogenesis; Pyrimidine metabolism; Alanine, aspartate and glutamate metabolism; Cysteine and methionine metabolism; Arginine and proline metabolism; beta-Alanine metabolism; Propanoate metabolism
